Menaquinone biosynthesis in Micromonospora citrea

Class: Quinol/quinone metabolism. Proteins placed by automatic annotation (unreviewed entries).

Sub-pathway: menaquinol from 1,4-dihydroxy-2-naphthoate
Step 2 of 2: demethylmenaquinone methyltransferase (EC 2.1.1.163). Genes: menG (GA0070606_2869, A0A1C6UVP0)
  a 2-demethylmenaquinol + S-adenosyl-L-methionine = a menaquinol + S-adenosyl-L-homocysteine + H(+) [RHEA:42640]

Not placed at a step:
Member: futalosine hydrolase (EC 3.2.2.26). Genes: mqnB (GA0070606_2727, A0A1C6UT05)
  futalosine + H2O = dehypoxanthine futalosine + hypoxanthine [RHEA:25904]
Member: aminodeoxyfutalosine synthase (EC 2.5.1.120). Genes: mqnE (GA0070606_2896, A0A1C6UWJ3)
  3-[(1-carboxyvinyl)-oxy]benzoate + S-adenosyl-L-methionine + H2O = 6-amino-6-deoxyfutalosine + hydrogencarbonate + L-methionine + H(+) [RHEA:33075]
Member: cyclic dehypoxanthinyl futalosine synthase (EC 1.21.98.1). Genes: mqnC (GA0070606_2873, A0A1C6UVP4)
  dehypoxanthine futalosine + S-adenosyl-L-methionine = cyclic dehypoxanthinylfutalosinate + 5'-deoxyadenosine + L-methionine + H(+) [RHEA:33083]
Member: 5,8-dihydroxy-2-naphthoate synthase (EC 4.1.99.29). Genes: mqnD (GA0070606_2729, A0A1C6UT55)
  cyclic dehypoxanthinylfutalosinate = 1,4-dihydroxy-6-naphthoate + dihydroxyacetone [RHEA:33087]
Member: chorismate dehydratase (EC 4.2.1.151). Genes: mqnA (GA0070606_2882, A0A1C6UVR1)
  chorismate = 3-[(1-carboxyvinyl)-oxy]benzoate + H2O [RHEA:40051]
